A KEGG organism pathway
Organism: Streptomyces atratus (Prokaryotes > Bacteria > Actinomycetota > Streptomyces)
The steps and any description are KEGG's general ones. This genome's genes are matched to them by orthology.
Only part of this genome's gene assignments is listed here.

Reactions:
  Squalene <=> Diploptene (R07322, EC 5.4.99.17). Catalysed by squalene-hopene/tetraprenyl-beta-curcumene cyclase: shc (C5746_35860).
  Squalene => Diplopterol. Squalene + H2O <=> Diplopterol (R07323, EC 4.2.1.129). Catalysed by squalene-hopene/tetraprenyl-beta-curcumene cyclase: shc.
  trans,trans-Farnesyl diphosphate => (1E,4S,5E,7R)-Germacra-1(10),5-dien-11-ol. trans,trans-Farnesyl diphosphate + H2O <=> (1E,4S,5E,7R)-Germacra-1(10),5-dien-11-ol + Diphosphate (R07647, EC 4.2.3.22). Catalysed by germacradienol/geosmin synthase: C5746_02905.
  (1E,4S,5E,7R)-Germacra-1(10),5-dien-11-ol => Geosmin. (1E,4S,5E,7R)-Germacra-1(10),5-dien-11-ol + H2O <=> Geosmin + Acetone (R09487, EC 4.1.99.16). Catalysed by germacradienol/geosmin synthase: C5746_02905.
  trans,trans-Farnesyl diphosphate => (-)-Germacrene D. trans,trans-Farnesyl diphosphate <=> (-)-Germacrene D + Diphosphate (R07648, EC 4.2.3.75). Catalysed by germacradienol/geosmin synthase: C5746_02905.

This pathway is Sesquiterpenoid and triterpenoid biosynthesis - Streptomyces atratus.
KEGG pathway sata00909
Class: Metabolism > Metabolism of terpenoids and polyketides
